Organism: Consotaella salsifontis. Proteins placed by automatic annotation (unreviewed entries).

Sub-pathway: (S)-ureidoglycolate from allantoate (aminidohydrolase route)
Step 1 of 1: allantoicase (EC 3.5.3.4). Genes: alc (SAMN05428963_11351, A0A1T4SR35)
  allantoate + H2O = (S)-ureidoglycolate + urea [RHEA:11016]

Not placed at a step:
Member: ureidoglycolate lyase (EC 4.3.2.3). Genes: allA (SAMN05428963_11352, A0A1T4SRA8)
  (S)-ureidoglycolate = urea + glyoxylate [RHEA:11304]

Pathway: (S)-allantoin degradation (nitrogen metabolism) in Consotaella salsifontis.
